A KEGG organism pathway
Organism: Paenibacillus xylanexedens (Prokaryotes > Bacteria > Bacilli > Paenibacillus)
Derived from the reference map by orthology, which does not show that the pathway is active here.

## Reaction sequence 1
1. Uracil <=> 5,6-Dihydrouracil. 5,6-Dihydrouracil + NAD+ <=> Uracil + NADH + H+ (R00977, EC 1.3.1.1). Catalysed by dihydropyrimidine dehydrogenase (NAD+) subunit PreT: BS614_00420; dihydropyrimidine dehydrogenase (NAD+) subunit PreA: BS614_00415.
2. 5,6-Dihydrouracil <=> 3-Ureidopropionate. 5,6-Dihydrouracil + H2O <=> 3-Ureidopropionate (R02269, EC 3.5.2.2). Catalysed by dihydropyrimidinase: BS614_00410.
3. 3-Ureidopropionate <=> beta-Alanine. 3-Ureidopropionate + H2O <=> beta-Alanine + CO2 + Ammonia (R00905, EC 3.5.1.6). Catalysed by beta-ureidopropionase: BS614_00425; beta-ureidopropionase / N-carbamoyl-L-amino-acid hydrolase: BS614_00430.
4. New starting compound: Thymine => (R)-5,6-Dihydrothymine. (R)-5,6-Dihydrothymine + NAD+ <=> Thymine + NADH + H+ (R11026, EC 1.3.1.1). Catalysed by dihydropyrimidine dehydrogenase (NAD+) subunit PreT: BS614_00420; dihydropyrimidine dehydrogenase (NAD+) subunit PreA: BS614_00415.
5. (R)-5,6-Dihydrothymine => (R)-3-Ureidoisobutyrate. (R)-5,6-Dihydrothymine + H2O <=> (R)-3-Ureidoisobutyrate (R03055, EC 3.5.2.2). Catalysed by dihydropyrimidinase: BS614_00410.
6. (R)-3-Ureidoisobutyrate => (R)-3-Amino-2-methylpropanoate. (R)-3-Ureidoisobutyrate + H2O <=> (R)-3-Amino-2-methylpropanoate + CO2 + Ammonia (R04666, EC 3.5.1.6). Catalysed by beta-ureidopropionase: BS614_00425; beta-ureidopropionase / N-carbamoyl-L-amino-acid hydrolase: BS614_00430.

## Further reactions
3-Oxopropanoate => Acetyl-CoA. 3-Oxopropanoate + CoA + NAD+ <=> Acetyl-CoA + CO2 + NADH + H+ (R00705, EC 1.2.1.18, 1.2.1.27). Catalysed by malonate-semialdehyde dehydrogenase (acetylating) / methylmalonate-semialdehyde dehydrogenase: BS614_04945.
3-Oxopropanoate => Acetyl-CoA. 3-Oxopropanoate + CoA + NADP+ <=> Acetyl-CoA + CO2 + NADPH + H+ (R00706, EC 1.2.1.18). Catalysed by malonate-semialdehyde dehydrogenase (acetylating) / methylmalonate-semialdehyde dehydrogenase: BS614_04945.
beta-Alanine => Pantothenate. ATP + (R)-Pantoate + beta-Alanine <=> AMP + Diphosphate + Pantothenate (R02473, EC 6.3.2.1). Catalysed by pantoate--beta-alanine ligase: BS614_22370.
L-Aspartate => beta-Alanine. L-Aspartate <=> beta-Alanine + CO2 (R00489, EC 4.1.1.11). Catalysed by aspartate 1-decarboxylase: BS614_22365, BS614_26205.
3-Aminopropanal => beta-Alanine. 3-Aminopropanal + NAD+ + H2O <=> beta-Alanine + NADH + H+ (R00904, EC 1.2.1.3). Catalysed by aldehyde dehydrogenase (NAD+): BS614_15550, BS614_20450, BS614_21400.
4-Aminobutyraldehyde => 4-Aminobutanoate. 4-Aminobutyraldehyde + NAD+ + H2O <=> 4-Aminobutanoate + NADH + H+ (R02549, EC 1.2.1.3). Catalysed by aldehyde dehydrogenase (NAD+): BS614_15550, BS614_20450, BS614_21400.

Name of this pathway: beta-Alanine metabolism - Paenibacillus xylanexedens
KEGG pathway pxl00410
Class: Metabolism > Metabolism of other amino acids

## Modules complete in this genome
Pyrimidine degradation, uracil => beta-alanine, thymine => 3-aminoisobutanoate (M00046)
